Heme O biosynthesis in Maribacter aurantiacus

Class: Porphyrin-containing compound metabolism. Proteins placed by automatic annotation (unreviewed entries).

Sub-pathway: heme O from protoheme
Step 1 of 1: heme o synthase (EC 2.5.1.141). Genes: cyoE (FEK29_12420, A0A5R8M3N5)
  heme b + (2E,6E)-farnesyl diphosphate + H2O = Fe(II)-heme o + diphosphate [RHEA:28070]
